Organism: Tarenaya hassleriana
Source: PlantRegMap
Method: promoter motif matches that lie in conserved elements or pass the FunTFBS conservation filter

Targets with a functional binding site (FunTFBS) (52):
LOC104824353, LOC104818575, LOC104814335, LOC104810321, LOC104802013, LOC104809901, LOC104825974, LOC104804183, LOC104801618, LOC104816786, LOC104821628, LOC104825889, TRNAG-UCC, TRNAD-GUC, LOC104827748, LOC104824226, LOC104812870, LOC104817195, LOC104804149, LOC104800656, LOC104820128, LOC104821738, LOC104825838, LOC104817671, LOC104816837,
LOC104825841, LOC104812799, LOC104798338, LOC104824355, LOC104806198, LOC104808499, LOC104804895, LOC104812579, LOC104817433, LOC104824279, LOC104825134, LOC104814530, LOC104813345, LOC104819822, LOC104826284, LOC104816725, LOC104814809, LOC104816757, LOC104827353, LOC104817431, LOC104819586, LOC104803051, LOC104824621, LOC104805886, LOC104813700,
LOC104802803, LOC104826586

Targets with a motif in a conserved element (103):
LOC104803579, LOC104824916, LOC104799605, LOC104816275, LOC104824506, LOC104810820, LOC104824587, LOC104806662, LOC104816380, LOC104826006, LOC104825489, LOC104800138, LOC104824323, LOC104802836, LOC104815175, LOC104817255, LOC104825233, LOC104825483, LOC104818000, LOC104813009, LOC104811909, LOC104825645, LOC104803811, LOC104805180, LOC104800273,
LOC104821417, LOC104813007, LOC104823990, LOC104822404, LOC104827561, LOC104800644, LOC104801482, LOC104819372, LOC104813168, LOC104813087, LOC104811721, LOC104809334, LOC104807052, LOC104817194, LOC104807597, LOC104824248, LOC104811273, LOC104819168, LOC104803622, LOC104826182, LOC104811388, LOC104826523, LOC104807171, LOC104800657, LOC104802367,
LOC104827657, LOC104825154, LOC104813085, LOC104824329, LOC104820848, LOC104800287, LOC104802435, LOC104821864, LOC104812274, LOC104800824, LOC104822103, LOC104800862, LOC104805930, LOC104822036, LOC104819849, LOC104806737, LOC104805213, LOC104807660, LOC104816530, LOC104816684, LOC104815914, LOC104811230, LOC104805445, LOC104826413, LOC104816505,
LOC104806542, LOC104802783, LOC104817404, LOC104815949, LOC104806473, LOC104810104, LOC104811980, LOC104807197, LOC104824948, LOC104803262, LOC104821239, LOC104825852, LOC104819015, LOC104810783, LOC104822424, LOC104822948, LOC104823259, LOC104805432, LOC104811527, LOC104820494, LOC104818033, LOC104826330, LOC104813970, LOC104813443, LOC104811040,
LOC104820847, LOC104811444, LOC104826181

Regulon: LOC104804133 targets
Product: probable WRKY transcription factor 59
